Triacylglycerol degradation in Kryptolebias marmoratus

Class: Glycerolipid metabolism. Proteins placed by automatic annotation (unreviewed entries).

Member: triacylglycerol lipase (EC 3.1.1.3); hormone-sensitive lipase (EC 3.1.1.79). Genes: ENSKMAG00000011016.1 (A0A3Q3AFG9)
  a triacylglycerol + H2O = a diacylglycerol + a fatty acid + H(+) [RHEA:12044]
  1-(9Z-octadecenoyl)-glycerol + H2O = glycerol + (9Z)-octadecenoate + H(+) [RHEA:38487]
  1,2,3-tri-(9Z-octadecenoyl)-glycerol + H2O = di-(9Z)-octadecenoylglycerol + (9Z)-octadecenoate + H(+) [RHEA:38575]
  1,2-di-(9Z-octadecenoyl)-glycerol + (9Z)-octadecenoate + H(+) = 1,2,3-tri-(9Z-octadecenoyl)-glycerol + H2O [RHEA:38379]
  2-(9Z-octadecenoyl)-glycerol + H2O = glycerol + (9Z)-octadecenoate + H(+) [RHEA:38491]
  2-(5Z,8Z,11Z,14Z-eicosatetraenoyl)-glycerol + H2O = glycerol + (5Z,8Z,11Z,14Z)-eicosatetraenoate + H(+) [RHEA:26132]
  1-O-hexadecyl-2-acetyl-sn-glycerol + H2O = 1-O-hexadecyl-sn-glycerol + acetate + H(+) [RHEA:38563]
  all-trans-retinyl hexadecanoate + H2O = all-trans-retinol + hexadecanoate + H(+) [RHEA:13933]
  1,2-di-(9Z-octadecenoyl)-sn-glycerol + H2O = (9Z-octadecenoyl)-glycerol + (9Z)-octadecenoate + H(+) [RHEA:39935]
  a diacylglycerol + H2O = a monoacylglycerol + a fatty acid + H(+) [RHEA:32731]
  1,2-di-(9Z-octadecenoyl)-glycerol + H2O = (9Z-octadecenoyl)-glycerol + (9Z)-octadecenoate + H(+) [RHEA:38455]
  2,3-di-(9Z)-octadecenoyl-sn-glycerol + H2O = 2-(9Z-octadecenoyl)-glycerol + (9Z)-octadecenoate + H(+) [RHEA:38383]
  1,2-di-(9Z-octadecenoyl)-glycerol + H2O = 2-(9Z-octadecenoyl)-glycerol + (9Z)-octadecenoate + H(+) [RHEA:38659]
  1,3-di-(9Z-octadecenoyl)-glycerol + H2O = 1-(9Z-octadecenoyl)-glycerol + (9Z)-octadecenoate + H(+) [RHEA:39939]
  cholesteryl (9Z-octadecenoate) + H2O = cholesterol + (9Z)-octadecenoate + H(+) [RHEA:33875]
  a monoacylglycerol + H2O = glycerol + a fatty acid + H(+) [RHEA:15245]
Member: triacylglycerol lipase (EC 3.1.1.3); hormone-sensitive lipase (EC 3.1.1.79). Genes: ENSKMAG00000011016.1 (A0A3Q3AFJ7)
  a triacylglycerol + H2O = a diacylglycerol + a fatty acid + H(+) [RHEA:12044]
  1-(9Z-octadecenoyl)-glycerol + H2O = glycerol + (9Z)-octadecenoate + H(+) [RHEA:38487]
  1,2,3-tri-(9Z-octadecenoyl)-glycerol + H2O = di-(9Z)-octadecenoylglycerol + (9Z)-octadecenoate + H(+) [RHEA:38575]
  2-(9Z-octadecenoyl)-glycerol + H2O = glycerol + (9Z)-octadecenoate + H(+) [RHEA:38491]
  1,2-di-(9Z-octadecenoyl)-glycerol + (9Z)-octadecenoate + H(+) = 1,2,3-tri-(9Z-octadecenoyl)-glycerol + H2O [RHEA:38379]
  2-(5Z,8Z,11Z,14Z-eicosatetraenoyl)-glycerol + H2O = glycerol + (5Z,8Z,11Z,14Z)-eicosatetraenoate + H(+) [RHEA:26132]
  a monoacylglycerol + H2O = glycerol + a fatty acid + H(+) [RHEA:15245]
  all-trans-retinyl hexadecanoate + H2O = all-trans-retinol + hexadecanoate + H(+) [RHEA:13933]
  1,3-di-(9Z-octadecenoyl)-glycerol + H2O = 1-(9Z-octadecenoyl)-glycerol + (9Z)-octadecenoate + H(+) [RHEA:39939]
  cholesteryl (9Z-octadecenoate) + H2O = cholesterol + (9Z)-octadecenoate + H(+) [RHEA:33875]
  2,3-di-(9Z)-octadecenoyl-sn-glycerol + H2O = 2-(9Z-octadecenoyl)-glycerol + (9Z)-octadecenoate + H(+) [RHEA:38383]
  1,2-di-(9Z-octadecenoyl)-glycerol + H2O = 2-(9Z-octadecenoyl)-glycerol + (9Z)-octadecenoate + H(+) [RHEA:38659]
  1-O-hexadecyl-2-acetyl-sn-glycerol + H2O = 1-O-hexadecyl-sn-glycerol + acetate + H(+) [RHEA:38563]
  a diacylglycerol + H2O = a monoacylglycerol + a fatty acid + H(+) [RHEA:32731]
  1,2-di-(9Z-octadecenoyl)-glycerol + H2O = (9Z-octadecenoyl)-glycerol + (9Z)-octadecenoate + H(+) [RHEA:38455]
  1,2-di-(9Z-octadecenoyl)-sn-glycerol + H2O = (9Z-octadecenoyl)-glycerol + (9Z)-octadecenoate + H(+) [RHEA:39935]
Member: triacylglycerol lipase (EC 3.1.1.3); hormone-sensitive lipase (EC 3.1.1.79). Genes: ENSKMAG00000011016.1 (A0A3Q3AFI8)
  a triacylglycerol + H2O = a diacylglycerol + a fatty acid + H(+) [RHEA:12044]
  1-(9Z-octadecenoyl)-glycerol + H2O = glycerol + (9Z)-octadecenoate + H(+) [RHEA:38487]
  1,2,3-tri-(9Z-octadecenoyl)-glycerol + H2O = di-(9Z)-octadecenoylglycerol + (9Z)-octadecenoate + H(+) [RHEA:38575]
  2-(9Z-octadecenoyl)-glycerol + H2O = glycerol + (9Z)-octadecenoate + H(+) [RHEA:38491]
  1,2-di-(9Z-octadecenoyl)-glycerol + (9Z)-octadecenoate + H(+) = 1,2,3-tri-(9Z-octadecenoyl)-glycerol + H2O [RHEA:38379]
  2-(5Z,8Z,11Z,14Z-eicosatetraenoyl)-glycerol + H2O = glycerol + (5Z,8Z,11Z,14Z)-eicosatetraenoate + H(+) [RHEA:26132]
  a monoacylglycerol + H2O = glycerol + a fatty acid + H(+) [RHEA:15245]
  1,3-di-(9Z-octadecenoyl)-glycerol + H2O = 1-(9Z-octadecenoyl)-glycerol + (9Z)-octadecenoate + H(+) [RHEA:39939]
  1-O-hexadecyl-2-acetyl-sn-glycerol + H2O = 1-O-hexadecyl-sn-glycerol + acetate + H(+) [RHEA:38563]
  cholesteryl (9Z-octadecenoate) + H2O = cholesterol + (9Z)-octadecenoate + H(+) [RHEA:33875]
  1,2-di-(9Z-octadecenoyl)-sn-glycerol + H2O = (9Z-octadecenoyl)-glycerol + (9Z)-octadecenoate + H(+) [RHEA:39935]
  2,3-di-(9Z)-octadecenoyl-sn-glycerol + H2O = 2-(9Z-octadecenoyl)-glycerol + (9Z)-octadecenoate + H(+) [RHEA:38383]
  1,2-di-(9Z-octadecenoyl)-glycerol + H2O = 2-(9Z-octadecenoyl)-glycerol + (9Z)-octadecenoate + H(+) [RHEA:38659]
  all-trans-retinyl hexadecanoate + H2O = all-trans-retinol + hexadecanoate + H(+) [RHEA:13933]
  1,2-di-(9Z-octadecenoyl)-glycerol + H2O = (9Z-octadecenoyl)-glycerol + (9Z)-octadecenoate + H(+) [RHEA:38455]
  a diacylglycerol + H2O = a monoacylglycerol + a fatty acid + H(+) [RHEA:32731]
